Organism: Streptomyces vinaceus. Proteins placed by automatic annotation (unreviewed entries).

Sub-pathway: FMN from riboflavin (ATP route)
Step 1 of 1: riboflavin kinase (EC 2.7.1.26); FAD synthase (EC 2.7.7.2). Genes: CP980_09005 (A0A5J6J8T7)
  riboflavin + ATP = FMN + ADP + H(+) [RHEA:14357]
  FMN + ATP + H(+) = FAD + diphosphate [RHEA:17237]

Pathway: FMN biosynthesis (cofactor biosynthesis) in Streptomyces vinaceus.
